Organism: Nakamurella antarctica. Proteins placed by automatic annotation (unreviewed entries).

Sub-pathway: S-adenosyl-L-methionine from L-methionine
Step 1 of 1: methionine adenosyltransferase (EC 2.5.1.6). Genes: metK (EH165_10495, A0A3G8ZWT6)
  L-methionine + ATP + H2O = S-adenosyl-L-methionine + phosphate + diphosphate [RHEA:21080]

Pathway: S-adenosyl-L-methionine biosynthesis (amino-acid biosynthesis) in Nakamurella antarctica.
